Organism: Zoysia japonica ssp. nagirizaki
Source: MapMan bin assignment (PLAZA 5.0)

Genes assigned to this bin (2):
- Zjn_sc00002.1.g00090.1.sm.mkhc
- Zjn_sc00017.1.g06120.1.sm.mkhc

MapMan bin: Nutrient uptake > metal homeostasis > iron > regulation > iron homeostasis regulator (POPEYE)
Identifier: 25.4.2.1.4
Parent bin: Nutrient uptake > metal homeostasis > iron > regulation
